# Protein biosynthesis > ribosome biogenesis > large ribosomal subunit (LSU) > LSU proteome > component RPL35a

Organism: Helianthus annuus
Source: MapMan bin assignment (PLAZA 5.0)

Genes assigned to this bin (6):
- HanXRQChr01g0027131
- HanXRQChr07g0202261
- HanXRQChr08g0222201
- HanXRQChr09g0246901
- HanXRQChr12g0369371
- HanXRQChr14g0458851

Identifier: 17.1.2.1.36
Parent bin: Protein biosynthesis > ribosome biogenesis > large ribosomal subunit (LSU) > LSU proteome
